Organism: Erigeron canadensis
Source: MapMan bin assignment (PLAZA 5.0)

Genes assigned to this bin (3):
- ECA236G0677
- ECA246G3145
- ECA233G4477

MapMan bin: Vesicle trafficking > endocytic trafficking > ESCRT-mediated sorting > ESCRT-III complex > component VPS32/SNF7
Identifier: 22.4.1.3.2
Parent bin: Vesicle trafficking > endocytic trafficking > ESCRT-mediated sorting > ESCRT-III complex
